Glycolysis in Planotetraspora mira

Class: Carbohydrate degradation. Proteins placed by automatic annotation (unreviewed entries).

Sub-pathway: D-glyceraldehyde 3-phosphate and glycerone phosphate from D-glucose
Step 2 of 4: glucose-6-phosphate isomerase (EC 5.3.1.9). Genes: pgi_1 (Pmi06nite_15300, A0A8J3TJA0), pgi_2 (Pmi06nite_54960, A0A8J3TX30)
  alpha-D-glucose 6-phosphate = beta-D-fructose 6-phosphate [RHEA:11816]
Step 3 of 4: diphosphate--fructose-6-phosphate 1-phosphotransferase (EC 2.7.1.90). Genes: pfkA1 (Pmi06nite_02600, A0A8J3TI23)
  beta-D-fructose 6-phosphate + diphosphate = beta-D-fructose 1,6-bisphosphate + phosphate + H(+) [RHEA:13613]
Step 4 of 4: fructose-bisphosphate aldolase (EC 4.1.2.13). Genes: fbaA_2 (Pmi06nite_17700, A0A8J3TJR7)
  beta-D-fructose 1,6-bisphosphate = D-glyceraldehyde 3-phosphate + dihydroxyacetone phosphate [RHEA:14729]

Sub-pathway: D-glyceraldehyde 3-phosphate from glycerone phosphate
Step 1 of 1: triose-phosphate isomerase (EC 5.3.1.1). Genes: tpiA (Pmi06nite_54740, A0A8J3X8C2)
  D-glyceraldehyde 3-phosphate = dihydroxyacetone phosphate [RHEA:18585]

Sub-pathway: pyruvate from D-glyceraldehyde 3-phosphate
Step 2 of 5: phosphoglycerate kinase (EC 2.7.2.3). Genes: pgk (Pmi06nite_54730, A0A8J3X955)
  (2R)-3-phosphoglycerate + ATP = (2R)-3-phospho-glyceroyl phosphate + ADP [RHEA:14801]
Step 3 of 5: phosphoglycerate mutase (2,3-diphosphoglycerate-dependent) (EC 5.4.2.11); phosphoglycerate mutase (2,3-diphosphoglycerate-independent) (EC 5.4.2.12). Genes: gpm_1 (Pmi06nite_37640, A0A8J3X6Y1), gpmA (Pmi06nite_80960, A0A8J3XBW6)
  (2R)-2-phosphoglycerate = (2R)-3-phosphoglycerate [RHEA:15901]
Step 4 of 5: phosphopyruvate hydratase (EC 4.2.1.11). Genes: eno1 (Pmi06nite_32980, A0A8J3X724)
  (2R)-2-phosphoglycerate = phosphoenolpyruvate + H2O [RHEA:10164]
Step 5 of 5: pyruvate kinase (EC 2.7.1.40). Genes: Pmi06nite_00890 (A0A8J3X3J5)
  pyruvate + ATP = phosphoenolpyruvate + ADP + H(+) [RHEA:18157]
